AGORA2 Lactobacillus animalis NP51: Peptide metabolism
Organism: Lactobacillus animalis NP51
18 reactions and 2 genes.
Reactions are grouped by the subsystem they have in other AGORA2 strains.

- L-alanyl-L-aspartate + H2O <-> L-alanine + L-aspartate in the cytoplasm. Hydrolysis of L-alanyl-L-aspartate (EC 3.4.11.23), encoded by C0L91_RS08110 or C0L91_RS01995. MetaNetX MNXR63966.
- L-alanyl-L-glutamine + H2O <-> L-alanine + L-glutamine in the cytoplasm. Hydrolysis of L-alanyl-L-glutamine (EC 3.4.11.23), encoded by C0L91_RS08110 or C0L91_RS01995. MetaNetX MNXR63967.
- L-alanyl-L-glutamate + H2O <-> L-alanine + L-glutamate in the cytoplasm. Hydrolysis of L-alanyl-L-glutamate (EC 3.4.11.23), encoded by C0L91_RS08110 or C0L91_RS01995. MetaNetX MNXR46338.
- L-alanylglycine + H2O <-> L-alanine + Glycine in the cytoplasm. Hydrolysis of L-alanylglycine (EC 3.4.11.23), encoded by C0L91_RS08110 or C0L91_RS01995. MetaNetX MNXR63968.
- L-alanyl-L-histidine + H2O <-> L-alanine + L-histidine in the cytoplasm. Hydrolysis of L-alanyl-L-histidine (EC 3.4.11.23), encoded by C0L91_RS08110 or C0L91_RS01995. MetaNetX MNXR63969.
- L-alanyl-L-leucine + H2O <-> L-alanine + L-leucine in the cytoplasm. Hydrolysis of L-alanyl-L-leucine (EC 3.4.11.23), encoded by C0L91_RS08110 or C0L91_RS01995. MetaNetX MNXR14387.
- L-alanyl-L-threonine + H2O <-> L-alanine + L-threonine in the cytoplasm. Hydrolysis of L-alanyl-L-threonine (EC 3.4.11.23), encoded by C0L91_RS08110 or C0L91_RS01995. MetaNetX MNXR80879.
- H2O + L-methionyl-L-alanine <-> L-alanine + L-methionine in the cytoplasm. Hydrolysis of L-methionyl-L-alanine (EC 3.4.11.23), encoded by C0L91_RS08110 or C0L91_RS01995. MetaNetX MNXR80876.
- Glycyl-L-methionine + H2O <-> Glycine + L-methionine in the cytoplasm. Hydrolysis of Glycyl-L-methionine (EC 3.4.11.23), encoded by C0L91_RS08110 or C0L91_RS01995. MetaNetX MNXR63965.
- Glycyl-L-asparagine + H2O <-> L-asparagine + Glycine in the cytoplasm. Hydrolysis of Glycyl-L-asparagine (EC 3.4.11.23), encoded by C0L91_RS08110 or C0L91_RS01995. MetaNetX MNXR63971.
- Glycyl-L-aspartate + H2O <-> L-aspartate + Glycine in the cytoplasm. Hydrolysis of Glycyl-L-aspartate (EC 3.4.11.23), encoded by C0L91_RS08110 or C0L91_RS01995. MetaNetX MNXR63975.
- Glycyl-L-glutamine + H2O <-> L-glutamine + Glycine in the cytoplasm. Hydrolysis of Glycyl-L-glutamine (EC 3.4.11.23), encoded by C0L91_RS08110 or C0L91_RS01995. MetaNetX MNXR63972.
- Glycyl-L-glutamate + H2O <-> L-glutamate + Glycine in the cytoplasm. Hydrolysis of Glycyl-L-glutamate (EC 3.4.11.23), encoded by C0L91_RS08110 or C0L91_RS01995. MetaNetX MNXR63973.
- Glycylleucine + H2O <-> Glycine + L-leucine in the cytoplasm. Hydrolysis of Glycylleucine (EC 3.4.11.2), encoded by C0L91_RS08110 or C0L91_RS01995. MetaNetX MNXR100349.
- Glycylphenylalanine + H2O <-> Glycine + L-phenylalanine in the cytoplasm. Hydrolysis of Glycylphenylalanine (EC 3.4.11.2), encoded by C0L91_RS08110 or C0L91_RS01995. MetaNetX MNXR100357.
- Glycylproline + H2O <-> Glycine + L-proline in the cytoplasm. Hydrolysis of Prolylglycine (EC 3.4.13.18), encoded by C0L91_RS08110 or C0L91_RS01995. MetaNetX MNXR100360.
- Glycyl-L-tyrosine + H2O <-> Glycine + L-tyrosine in the cytoplasm. Hydrolysis of Glycyl-L-tyrosine (EC 3.4.11.23), encoded by C0L91_RS08110 or C0L91_RS01995. MetaNetX MNXR29607.
- Gly-Cys + H2O -> L-cysteine + Glycine in the cytoplasm. Gly-Cys aminopeptidase, encoded by C0L91_RS08110 or C0L91_RS01995. MetaNetX MNXR29604.